Organism: Sphingobium herbicidovorans NBRC 16415. Proteins placed by automatic annotation (unreviewed entries).

Sub-pathway: L-ectoine from L-aspartate 4-semialdehyde
Step 1 of 3: diaminobutyrate--2-oxoglutarate transaminase (EC 2.6.1.76). Genes: BV98_003360 (A0A086P6E2)
  L-2,4-diaminobutanoate + 2-oxoglutarate = L-aspartate 4-semialdehyde + L-glutamate [RHEA:11160]
Step 3 of 3: ectoine synthase (EC 4.2.1.108). Genes: ectC (BV98_003361, A0A086P6E3)
  (2S)-4-acetamido-2-aminobutanoate = L-ectoine + H2O [RHEA:17281]

Pathway: ectoine biosynthesis (amine and polyamine biosynthesis) in Sphingobium herbicidovorans NBRC 16415.
